Mitochondrial fatty acid beta-oxidation in Sylvia atricapilla

Class: Lipid metabolism. Proteins placed by automatic annotation (unreviewed entries).

Member: long-chain-acyl-CoA dehydrogenase (EC 1.3.8.8). Genes: Acadl (SYLATR_R04411, A0A7K7EPL9)
  hexanoyl-CoA + oxidized [electron-transfer flavoprotein] + H(+) = (2E)-hexenoyl-CoA + reduced [electron-transfer flavoprotein] [RHEA:43464]
  tetradecanoyl-CoA + oxidized [electron-transfer flavoprotein] + H(+) = (2E)-tetradecenoyl-CoA + reduced [electron-transfer flavoprotein] [RHEA:47316]
  oxidized [electron-transfer flavoprotein] + hexadecanoyl-CoA + H(+) = (2E)-hexadecenoyl-CoA + reduced [electron-transfer flavoprotein] [RHEA:43448]
  dodecanoyl-CoA + oxidized [electron-transfer flavoprotein] + H(+) = (2E)-dodecenoyl-CoA + reduced [electron-transfer flavoprotein] [RHEA:47296]
  decanoyl-CoA + oxidized [electron-transfer flavoprotein] + H(+) = (2E)-decenoyl-CoA + reduced [electron-transfer flavoprotein] [RHEA:48176]
  octanoyl-CoA + oxidized [electron-transfer flavoprotein] + H(+) = (2E)-octenoyl-CoA + reduced [electron-transfer flavoprotein] [RHEA:48180]
  oxidized [electron-transfer flavoprotein] + (9Z)-octadecenoyl-CoA + H(+) = (2E,9Z)-octadecadienoyl-CoA + reduced [electron-transfer flavoprotein] [RHEA:47300]
  octadecanoyl-CoA + oxidized [electron-transfer flavoprotein] + H(+) = (2E)-octadecenoyl-CoA + reduced [electron-transfer flavoprotein] [RHEA:47240]
  eicosanoyl-CoA + oxidized [electron-transfer flavoprotein] + H(+) = (2E)-eicosenoyl-CoA + reduced [electron-transfer flavoprotein] [RHEA:47236]
  a long-chain 2,3-saturated fatty acyl-CoA + oxidized [electron-transfer flavoprotein] + H(+) = a long-chain (2E)-enoyl-CoA + reduced [electron-transfer flavoprotein] [RHEA:17721]
  (5Z)-tetradecenoyl-CoA + oxidized [electron-transfer flavoprotein] + H(+) = (2E,5Z)-tetradecadienoyl-CoA + reduced [electron-transfer flavoprotein] [RHEA:47448]
  docosanoyl-CoA + oxidized [electron-transfer flavoprotein] + H(+) = (2E)-docosenoyl-CoA + reduced [electron-transfer flavoprotein] [RHEA:47228]
  tetracosanoyl-CoA + oxidized [electron-transfer flavoprotein] + H(+) = (2E)-tetracosenoyl-CoA + reduced [electron-transfer flavoprotein] [RHEA:47232]
